Pathway: Valine, leucine and isoleucine degradation - Hymenobacter weizhouensis
KEGG pathway hyu00280
Organism: Hymenobacter weizhouensis (Prokaryotes > Bacteria > Bacteroidota > Hymenobacter)
Projected from a reference pathway through KEGG orthologs, so not all of it need apply to this organism.
Only part of this genome's gene assignments is listed here.
Class: Metabolism > Amino acid metabolism

## Reactions
- Enzyme N6-(dihydrolipoyl)lysine => Enzyme N6-(lipoyl)lysine. Enzyme N6-(dihydrolipoyl)lysine + NAD+ <=> Enzyme N6-(lipoyl)lysine + NADH + H+ (R07618, EC 1.8.1.4). Catalysed by dihydrolipoyl dehydrogenase: lpdA (OIS53_09195), lpdA (OIS53_16670).
- (R)-Methylmalonyl-CoA <=> Succinyl-CoA (R00833, EC 5.4.99.2). Catalysed by methylmalonyl-CoA mutase: scpA (OIS53_19885).
